Disease: Immunodeficiency 76
Species: Mus musculus
Database: Rat Genome Database disease ontology annotations
Identifier: DOID:9003039
Synonyms: FCHO1-RELATED CONDITION; IMD76
Parent terms: is a primary immunodeficiency disease
Evidence codes: ISO sequence orthology

Genes annotated directly (1):
- Fcho1 (FCH domain only 1): ISO from OMIM; ISO from ClinVar PMID:17576681
